A KEGG organism pathway
Organism: Halorhabdus utahensis (Prokaryotes > Archaea > Methanobacteriota > Halorhabdus)
Derived from the reference map by orthology, which does not show that the pathway is active here.
Only part of this genome's gene assignments is listed here.

Reaction sequence 1 (genes listed for only part of it)
(1) L-Aspartate => 4-Phospho-L-aspartate. ATP + L-Aspartate <=> ADP + 4-Phospho-L-aspartate (R00480, EC 2.7.2.4). Catalysed by aspartate kinase: Huta_1243.
(2) 4-Phospho-L-aspartate => L-Aspartate 4-semialdehyde. L-Aspartate 4-semialdehyde + Orthophosphate + NADP+ <=> 4-Phospho-L-aspartate + NADPH + H+ (R02291, EC 1.2.1.11). Catalysed by aspartate-semialdehyde dehydrogenase: Huta_0768.
(3) L-Aspartate 4-semialdehyde => (2S,4S)-4-Hydroxy-2,3,4,5-tetrahydrodipicolinate. L-Aspartate 4-semialdehyde + Pyruvate <=> (2S,4S)-4-Hydroxy-2,3,4,5-tetrahydrodipicolinate + H2O (R10147, EC 4.3.3.7). Catalysed by 4-hydroxy-tetrahydrodipicolinate synthase: Huta_0979.
(4) (2S,4S)-4-Hydroxy-2,3,4,5-tetrahydrodipicolinate => 2,3,4,5-Tetrahydrodipicolinate. 2,3,4,5-Tetrahydrodipicolinate + NAD+ + H2O <=> (2S,4S)-4-Hydroxy-2,3,4,5-tetrahydrodipicolinate + NADH + H+ (R04198, EC 1.17.1.8). Catalysed by 4-hydroxy-tetrahydrodipicolinate reductase: Huta_0980. Alternatively: 2,3,4,5-Tetrahydrodipicolinate + NADP+ + H2O <=> (2S,4S)-4-Hydroxy-2,3,4,5-tetrahydrodipicolinate + NADPH + H+ (R04199, EC 1.17.1.8). Catalysed by 4-hydroxy-tetrahydrodipicolinate reductase: Huta_0980.
(5) 2,3,4,5-Tetrahydrodipicolinate => N-Succinyl-2-L-amino-6-oxoheptanedioate. Succinyl-CoA + 2,3,4,5-Tetrahydrodipicolinate + H2O <=> CoA + N-Succinyl-2-L-amino-6-oxoheptanedioate (R04365, EC 2.3.1.117). Catalysed by 2,3,4,5-tetrahydropyridine-2,6-dicarboxylate N-succinyltransferase: Huta_0981.
(6) N-Succinyl-2-L-amino-6-oxoheptanedioate <=> N-Succinyl-LL-2,6-diaminoheptanedioate. Reaction R04475.
(7) N-Succinyl-LL-2,6-diaminoheptanedioate => LL-2,6-Diaminoheptanedioate. N-Succinyl-LL-2,6-diaminoheptanedioate + H2O <=> Succinate + LL-2,6-Diaminoheptanedioate (R02734, EC 3.5.1.18). Catalysed by succinyl-diaminopimelate desuccinylase: Huta_2692.
(8) LL-2,6-Diaminoheptanedioate <=> meso-2,6-Diaminoheptanedioate. Reaction R02735.
(9) meso-2,6-Diaminoheptanedioate => L-Lysine. meso-2,6-Diaminoheptanedioate <=> L-Lysine + CO2 (R00451, EC 4.1.1.20). Catalysed by diaminopimelate decarboxylase: Huta_2691.

Reaction sequence 2 (genes listed for only part of it)
(1) L-2-Aminoadipate => LysW-gamma-L-alpha-aminoadipate. Reaction R09775.
(2) LysW-gamma-L-alpha-aminoadipate => LysW-gamma-L-alpha-aminoadipyl 6-phosphate. LysW-gamma-L-alpha-aminoadipate + ATP <=> LysW-gamma-L-alpha-aminoadipyl 6-phosphate + ADP (R09776, EC 2.7.2.17). Catalysed by [amino group carrier protein]-L-2-aminoadipate/L-glutamate 6-kinase: Huta_1500.
(3) LysW-gamma-L-alpha-aminoadipyl 6-phosphate => LysW-gamma-L-alpha-aminoadipate 6-semialdehyde. LysW-gamma-L-alpha-aminoadipyl 6-phosphate + NADPH + H+ <=> LysW-gamma-L-alpha-aminoadipate 6-semialdehyde + NADP+ + Orthophosphate (R09777, EC 1.2.1.103). Catalysed by [amino group carrier protein]-6-phospho-L-2-aminoadipate/5-phospho-L-glutamate reductase: Huta_1501.
(4) LysW-gamma-L-alpha-aminoadipate 6-semialdehyde => LysW-gamma-L-lysine. LysW-gamma-L-alpha-aminoadipate 6-semialdehyde + L-Glutamate <=> LysW-gamma-L-lysine + 2-Oxoglutarate (R09778, EC 2.6.1.118). Catalysed by [amino-group carrier protein]-gamma-(L-lysyl/L-ornithyl)-L-glutamate aminotransferase: Huta_1499.
(5) LysW-gamma-L-lysine => L-Lysine. LysW-gamma-L-lysine + H2O <=> L-Lysine + alpha-Aminoadipate carrier protein LysW (R09779, EC 3.5.1.130). Catalysed by [amino group carrier protein]-lysine/ornithine hydrolase: Huta_1498.

Further reactions
* L-Homoserine <=> L-Aspartate 4-semialdehyde. L-Homoserine + NAD+ <=> L-Aspartate 4-semialdehyde + NADH + H+ (R01773, EC 1.1.1.3). Catalysed by homoserine dehydrogenase: Huta_0812.
* L-Homoserine <=> L-Aspartate 4-semialdehyde. L-Homoserine + NADP+ <=> L-Aspartate 4-semialdehyde + NADPH + H+ (R01775, EC 1.1.1.3). Catalysed by homoserine dehydrogenase: Huta_0812.

This pathway is Lysine biosynthesis - Halorhabdus utahensis.
KEGG pathway hut00300
Class: Metabolism > Amino acid metabolism
